MapMan bin: Cytoskeleton organisation > microtubular network > Kinesin microtubule-based motor protein activities > motor protein (Kinesin-U)
Species: Sequoiadendron giganteum
Database: MapMan bin assignment (PLAZA 5.0)
Identifier: 20.1.3.13
Parent bin: Cytoskeleton organisation > microtubular network > Kinesin microtubule-based motor protein activities

Genes assigned to this bin (1):
- SEGI_23240
